Organism: Ruminococcus callidus ATCC 27760. Proteins placed by automatic annotation (unreviewed entries).

Sub-pathway: cob(II)yrinate a,c-diamide from sirohydrochlorin (anaerobic route)
Step 6 of 10: cobalt-precorrin-5B (C(1))-methyltransferase (EC 2.1.1.195). Genes: cbiD (RUMCAL_03015, U2JSB5)
  Co-precorrin-5B + S-adenosyl-L-methionine = Co-precorrin-6A + S-adenosyl-L-homocysteine [RHEA:26285]
Step 10 of 10: cobyrinate a,c-diamide synthase (glutamine-hydrolyzing) (EC 6.3.5.11). Genes: cbiA (RUMCAL_03005, U2JSA7)
  cob(II)yrinate + 2 L-glutamine + 2 ATP + 2 H2O = cob(II)yrinate a,c diamide + 2 L-glutamate + 2 ADP + 2 phosphate + 2 H(+) [RHEA:26289]

Sub-pathway: adenosylcobalamin from cob(II)yrinate a,c-diamide
Step 5 of 7: adenosylcobinamide-phosphate guanylyltransferase (EC 2.7.7.62); adenosylcobinamide kinase (EC 2.7.1.156). Genes: RUMCAL_03007 (U2LPU4)
  adenosylcob(III)inamide phosphate + GTP + H(+) = adenosylcob(III)inamide-GDP + diphosphate [RHEA:22712]
  adenosylcob(III)inamide + ATP = adenosylcob(III)inamide phosphate + ADP + H(+) [RHEA:15769]
  adenosylcob(III)inamide + GTP = adenosylcob(III)inamide phosphate + GDP + H(+) [RHEA:15765]
Step 7 of 7: adenosylcobinamide-GDP ribazoletransferase (EC 2.7.8.26). Genes: cobS (RUMCAL_03008, U2LI39)
  alpha-ribazole 5'-phosphate + adenosylcob(III)inamide-GDP = adenosylcob(III)alamin 5'-phosphate + GMP + H(+) [RHEA:23560]
  alpha-ribazole + adenosylcob(III)inamide-GDP = adenosylcob(III)alamin + GMP + H(+) [RHEA:16049]

Not placed at a step:
Other members. Genes: cobD (RUMCAL_03010, U2JSB2), RUMCAL_03020 (U2JSB9), RUMCAL_03016 (U2KA69), RUMCAL_03021 (U2KA74), RUMCAL_03009 (U2KAM6), cobQ (RUMCAL_03014, U2KAN1), cbiN (RUMCAL_03365, U2LCX3), RUMCAL_03017 (U2LPV4), RUMCAL_03022 (U2LPV7)

Pathway: adenosylcobalamin biosynthesis (cofactor biosynthesis) in Ruminococcus callidus ATCC 27760.
